MapMan bin: Cell wall organisation > lignin > monolignol biosynthesis > caffeoyl shikimate esterase (CSE)
Species: Lupinus albus
Database: MapMan bin assignment (PLAZA 5.0)
Identifier: 21.6.1.3
Parent bin: Cell wall organisation > lignin > monolignol biosynthesis

Genes assigned to this bin (1):
- Lalb_Chr07g0180701
